A KEGG organism pathway
Organism: Paucibacter sediminis (Prokaryotes > Bacteria > Betaproteobacteria > Roseateles)
Derived from the reference map by orthology, which does not show that the pathway is active here.
Only part of this genome's gene assignments is listed here.

Reactions
* GTP => 2,5-Diamino-6-(5-phospho-D-ribosylamino)pyrimidin-4(3H)-one. GTP + 4 H2O <=> Formate + 2,5-Diamino-6-(5-phospho-D-ribosylamino)pyrimidin-4(3H)-one + 2 Orthophosphate (R00425, EC 3.5.4.25). Catalysed by 3,4-dihydroxy 2-butanone 4-phosphate synthase / GTP cyclohydrolase II: ribBA (PFX98_19185).
* 2,5-Diamino-6-(5-phospho-D-ribosylamino)pyrimidin-4(3H)-one => 5-Amino-6-(5'-phosphoribosylamino)uracil. 2,5-Diamino-6-(5-phospho-D-ribosylamino)pyrimidin-4(3H)-one + H2O <=> 5-Amino-6-(5'-phosphoribosylamino)uracil + Ammonia (R03459, EC 3.5.4.26). Catalysed by diaminohydroxyphosphoribosylaminopyrimidine deaminase / 5-amino-6-(5-phosphoribosylamino)uracil reductase: ribD (PFX98_19190).
* 5-Amino-6-(5'-phosphoribosylamino)uracil => 5-Amino-6-(5'-phospho-D-ribitylamino)uracil. 5-Amino-6-(5'-phospho-D-ribitylamino)uracil + NADP+ <=> 5-Amino-6-(5'-phosphoribosylamino)uracil + NADPH + H+ (R03458, EC 1.1.1.193). Catalysed by diaminohydroxyphosphoribosylaminopyrimidine deaminase / 5-amino-6-(5-phosphoribosylamino)uracil reductase: ribD.
* D-Ribulose 5-phosphate => L-3,4-Dihydroxybutan-2-one 4-phosphate. D-Ribulose 5-phosphate <=> L-3,4-Dihydroxybutan-2-one 4-phosphate + Formate (R07281, EC 4.1.99.12). Catalysed by 3,4-dihydroxy 2-butanone 4-phosphate synthase / GTP cyclohydrolase II: ribBA.

The pathway described above: Riboflavin metabolism - Paucibacter sediminis
KEGG pathway pais00740
Class: Metabolism > Metabolism of cofactors and vitamins
